GDP-L-fucose biosynthesis via de novo pathway in Cognatiyoonia koreensis

Class: Nucleotide-sugar biosynthesis. Proteins placed by automatic annotation (unreviewed entries).

Sub-pathway: GDP-L-fucose from GDP-alpha-D-mannose
Step 2 of 2: GDP-L-fucose synthase (EC 1.1.1.271). Genes: fcl (SAMN04488515_3221, A0A1I0RTG2)
  GDP-beta-L-fucose + NADP(+) = GDP-4-dehydro-alpha-D-rhamnose + NADPH + H(+) [RHEA:18885]
